Pathway: Degradation of flavonoids - Massilia oculi
KEGG pathway mtim00946
Organism: Massilia oculi (Prokaryotes > Bacteria > Betaproteobacteria > Massilia)
The steps and any description are KEGG's general ones. This genome's genes are matched to them by orthology.
Class: Metabolism > Biosynthesis of other secondary metabolites

Flavonoids are polyphenolic compounds with the C6-C3-C6 skeleton structure. Natural flavonoids, including their O-glycoside and C-glycoside forms, are synthesized as plant secondary metabolites and thus ubiquitously found in foods of plant origin. Because of the potential health benefits of dietary flavonoids, there has been much interest in characterizing the involvement of gut microbiome and identifying key metabolites and their interactions. For example, equol metabolized from soy products is known to have estrogenic activity.

## Reactions
- Daidzin => Daidzein. Daidzin + H2O <=> Daidzein + beta-D-Glucose (R13051, EC 3.2.1.21). Catalysed by beta-glucosidase: DIR46_12885, DIR46_00795; beta-glucosidase: DIR46_12880, DIR46_14750.
- Genistin => Genistein. Genistin + H2O <=> Genistein + beta-D-Glucose (R13052, EC 3.2.1.21). Catalysed by beta-glucosidase: DIR46_12885, DIR46_00795; beta-glucosidase: DIR46_12880, DIR46_14750.
- Isoquercitrin => Quercetin. Isoquercitrin + H2O <=> Quercetin + beta-D-Glucose (R13065, EC 3.2.1.21). Catalysed by beta-glucosidase: DIR46_12885, DIR46_00795; beta-glucosidase: DIR46_12880, DIR46_14750.
- Naringenin 7-O-beta-D-glucoside => Naringenin. Naringenin 7-O-beta-D-glucoside + H2O <=> Naringenin + beta-D-Glucose (R13081, EC 3.2.1.21). Catalysed by beta-glucosidase: DIR46_12885, DIR46_00795; beta-glucosidase: DIR46_12880, DIR46_14750.
